MapMan bin: Cell cycle > mitosis and meiosis > meiotic recombination > DNA strand exchange > RPA presynaptic filament assembly factor complex > RPA2 component
Species: Arabidopsis thaliana
Database: MapMan bin assignment (Mercator4 X4, Ensembl Plants 39)
Identifier: 13.3.6.4.4.2
Parent bin: Cell cycle > mitosis and meiosis > meiotic recombination > DNA strand exchange > RPA presynaptic filament assembly factor complex

Genes assigned to this bin (2):
- RPA2 (replicon protein A2)
- RPA32B (Replication protein A, subunit RPA32)
